Chorismate biosynthesis in Mangrovimonas spongiae

Class: Metabolic intermediate biosynthesis. Proteins placed by automatic annotation (unreviewed entries).

Sub-pathway: chorismate from D-erythrose 4-phosphate and phosphoenolpyruvate
Step 3 of 7: 3-dehydroquinate dehydratase (EC 4.2.1.10). Genes: aroQ (EJA19_12085, A0A3R9NKX9)
  3-dehydroquinate = 3-dehydroshikimate + H2O [RHEA:21096]
Step 5 of 7: shikimate kinase (EC 2.7.1.71). Genes: aroK (EJA19_10600, A0A428JYY2)
  shikimate + ATP = 3-phosphoshikimate + ADP + H(+) [RHEA:13121]
Step 6 of 7: 3-phosphoshikimate 1-carboxyvinyltransferase (EC 2.5.1.19). Genes: EJA19_08545 (A0A3R9UTR0)
  3-phosphoshikimate + phosphoenolpyruvate = 5-O-(1-carboxyvinyl)-3-phosphoshikimate + phosphate [RHEA:21256]
Step 7 of 7: chorismate synthase (EC 4.2.3.5). Genes: aroC (EJA19_11330, A0A428JWT9)
  5-O-(1-carboxyvinyl)-3-phosphoshikimate = chorismate + phosphate [RHEA:21020]
